One subsystem of EMBL GEMs Nesterenkonia alba DSM 19423, a genome-scale metabolic model of Nesterenkonia alba DSM 19423: 8 reactions and 7 genes.
The model file names no subsystems; reactions are grouped by the subsystem or pathway that their identifiers have in BiGG, VMH, KEGG or MetaCyc, so a group may be only a fragment of its pathway.

1. D-serine dehydrogenase
   NADP+ + D-Serine <-> 2-Aminomalonate semialdehyde + H+ + NADPH  (cytosol)
   Genes: WP_028464073.1

2. L-serine dehydrogenase, EC 1.1.1.276
   NADP+ + L-Serine <-> 2-Aminomalonate semialdehyde + H+ + NADPH  (cytosol)
   Genes: WP_028464073.1

3. Glycine hydroxymethyltransferase, reversible, EC 2.1.2.1
   L-Serine + 5,6,7,8-Tetrahydrofolate <-> Glycine + H2O + 5,10-Methylenetetrahydrofolate  (cytosol)
   Genes: WP_022871974.1

4. Glycine C-acetyltransferase, EC 2.3.1.37
   Acetyl-CoA + Glycine <-> L-2-Amino-3-oxobutanoate + CoA  (cytosol)

5. Glycerate kinase, EC 2.7.1.31
   ATP + (R)-Glycerate -> D-Glycerate 2-phosphate + ADP + H+  (cytosol)
   Genes: WP_028464146.1

6. Phosphoglycerate dehydrogenase, EC 1.1.1.95
   3-Phospho-D-glycerate + NAD+ -> 3-Phosphohydroxypyruvate + H+ + NADH  (cytosol)
   Genes: WP_022873308.1 or WP_022873500.1

7. Phosphoserine transaminase, EC 2.6.1.52
   3-Phosphohydroxypyruvate + L-Glutamate -> 2-Oxoglutarate + O-Phospho-L-serine  (cytosol)
   Genes: WP_051130865.1

8. L-serine deaminase, EC 4.3.1.19
   L-Serine -> Ammonium + Pyruvate  (cytosol)
   Genes: WP_033420493.1

Subsystem: Glycine and Serine Metabolism